Target: Ndufa8
Organism: Rattus norvegicus (translated from human by orthology)
Evidence: text mining, prediction, high-throughput screens or automatic expansion of pathway diagrams; not curated as such by hand
Identifier: F7EXQ7

Text-mined or predicted regulation:
Transcription factors without a cited paper, each regulates transcription of Ndufa8: A0A8I5ZMQ8, Egr1, Esr1, Ets1, Foxp1, Gata2, Hnf4a, Tfap2c [PAZAR, DoRothEA confidence D]; Nrf1 [ENCODE-proximal]